UMP biosynthesis via de novo pathway in Neospora caninum

Class: Pyrimidine metabolism. Proteins placed by automatic annotation (unreviewed entries).

Sub-pathway: orotate from (S)-dihydroorotate (quinone route)
Step 1 of 1: dihydroorotate dehydrogenase (quinone) (EC 1.3.5.2). Genes: NCLIV_012040 (F0V9X5)
  (S)-dihydroorotate + a quinone = orotate + a quinol [RHEA:30187]

Sub-pathway: UMP from orotate
Step 2 of 2: orotidine-5'-phosphate decarboxylase (EC 4.1.1.23). Genes: NCLIV_027100 (F0VGS8)
  orotidine 5'-phosphate + H(+) = UMP + CO2 [RHEA:11596]

Not placed at a step:
Other members. Genes: NCLIV_000550 (F0V766), NCLIV_043140 (F0VCB2), NCLIV_027130 (F0VGT1)
